Proteasome - Streptomyces solicathayae
KEGG pathway ssli03050
Organism: Streptomyces solicathayae (Prokaryotes > Bacteria > Actinomycetota > Streptomyces)
Genes are placed on KEGG's reference pathway by orthology. The organism may not use every step.
Only part of this genome's gene assignments is listed here.
Class: Genetic Information Processing > Folding, sorting and degradation

[Genes]
- prcA (R2D22_29895): proteasome alpha subunit [K03432; EC 3.4.25.1]
- prcB (R2D22_29890): proteasome beta subunit [K03433; EC 3.4.25.1]
